Organism: Galdieria sulphuraria
Source: MapMan bin assignment (Mercator4 X4, Ensembl Plants 39)

Component (1):
Gasu_63130

NFU1/2/3 component (2):
Gasu_16210, Gasu_58400

HCF101 component (1):
- Gasu_44650 (ATP-binding protein involved in chromosome partitioning)

MapMan bin: Coenzyme metabolism > iron-sulfur cluster assembly machineries > plastidial SUF system > transfer phase
Identifier: 7.11.1.2
Parent bin: Coenzyme metabolism > iron-sulfur cluster assembly machineries > plastidial SUF system
Child terms with annotated genes: Coenzyme metabolism > iron-sulfur cluster assembly machineries > plastidial SUF system > transfer phase > SUF-A component (1); Coenzyme metabolism > iron-sulfur cluster assembly machineries > plastidial SUF system > transfer phase > NFU1/2/3 component (2); Coenzyme metabolism > iron-sulfur cluster assembly machineries > plastidial SUF system > transfer phase > HCF101 component (1)
